DTDP-L-rhamnose biosynthesis in Prosthecobacter fusiformis

Class: Carbohydrate biosynthesis. Proteins placed by automatic annotation (unreviewed entries).

Member: dTDP-4-dehydrorhamnose reductase (EC 1.1.1.133). Genes: EI77_02850 (A0A4R7RY82)
  dTDP-beta-L-rhamnose + NADP(+) = dTDP-4-dehydro-beta-L-rhamnose + NADPH + H(+) [RHEA:21796]
